# Ribosome - Halioglobus maricola
KEGG pathway halc03010
Organism: Halioglobus maricola (Prokaryotes > Bacteria > other Gammaproteobacteria > Halioglobus)
Genes are placed on KEGG's reference pathway by orthology. The organism may not use every step.
Class: Genetic Information Processing > Translation

[Genes]
EY643_01985: 16S ribosomal RNA [K01977]
EY643_03900: 16S ribosomal RNA [K01977]
EY643_02000: 23S ribosomal RNA [K01980]
EY643_03915: 23S ribosomal RNA [K01980]
rrf (EY643_02005): 5S ribosomal RNA [K01985]
rrf (EY643_03920): 5S ribosomal RNA [K01985]
EY643_06525: 30S ribosomal protein S1 [K02945]
rpsB (EY643_03710): 30S ribosomal protein S2 [K02967]
EY643_15945: 30S ribosomal protein S3 [K02982]
EY643_15855: 30S ribosomal protein S4 [K02986]
EY643_15890: 30S ribosomal protein S5 [K02988]
EY643_02715: 30S ribosomal protein S6 [K02990]
EY643_03165: 30S ribosomal protein S7 [K02992]
EY643_15905: 30S ribosomal protein S8 [K02994]
EY643_04510: 30S ribosomal protein S9 [K02996]
EY643_15980: 30S ribosomal protein S10 [K02946]
EY643_15860: 30S ribosomal protein S11 [K02948]
EY643_03160: 30S ribosomal protein S12 [K02950]
EY643_15865: 30S ribosomal protein S13 [K02952]
EY643_15910: 30S ribosomal protein S14 [K02954]
EY643_03580: 30S ribosomal protein S15 [K02956]
EY643_07490: 30S ribosomal protein S16 [K02959]
EY643_15930: 30S ribosomal protein S17 [K02961]
rpsR (EY643_02720): 30S ribosomal protein S18 [K02963]
EY643_15955: 30S ribosomal protein S19 [K02965]
EY643_15570: 30S ribosomal protein S20 [K02968]
EY643_01625: 30S ribosomal protein S21 [K02970]
EY643_03115: 50S ribosomal protein L1 [K02863]
EY643_15960: 50S ribosomal protein L2 [K02886]
EY643_15975: 50S ribosomal protein L3 [K02906]
EY643_15970: 50S ribosomal protein L4 [K02926]
EY643_15915: 50S ribosomal protein L5 [K02931]
EY643_15900: 50S ribosomal protein L6 [K02933]
EY643_02730: 50S ribosomal protein L9 [K02939]
EY643_03120: 50S ribosomal protein L10 [K02864]
rplK (EY643_03110): 50S ribosomal protein L11 [K02867]
EY643_03125: 50S ribosomal protein L7/L12 [K02935]
EY643_04505: 50S ribosomal protein L13 [K02871]
EY643_15925: 50S ribosomal protein L14 [K02874]
EY643_15880: 50S ribosomal protein L15 [K02876]
EY643_15940: 50S ribosomal protein L16 [K02878]
rplQ (EY643_15845): 50S ribosomal protein L17 [K02879]
EY643_15895: 50S ribosomal protein L18 [K02881]
EY643_07505: 50S ribosomal protein L19 [K02884]
EY643_06705: 50S ribosomal protein L20 [K02887]
rplU (EY643_16410): 50S ribosomal protein L21 [K02888]
EY643_15950: 50S ribosomal protein L22 [K02890]
EY643_15965: 50S ribosomal protein L23 [K02892]
EY643_15920: 50S ribosomal protein L24 [K02895]
EY643_03610: 50S ribosomal protein L25/general stress protein Ctc [K02897]
EY643_16405: 50S ribosomal protein L27 [K02899]
EY643_19175: 50S ribosomal protein L28 [K02902]
EY643_15935: 50S ribosomal protein L29 [K02904]
EY643_15885: 50S ribosomal protein L30 [K02907]
EY643_18610: 50S ribosomal protein L31 [K02909]
EY643_09475: 50S ribosomal protein L32 [K02911]
rpmG (EY643_19170): 50S ribosomal protein L33 [K02913]
EY643_19525: 50S ribosomal protein L34 [K02914]
EY643_06700: 50S ribosomal protein L35 [K02916]
EY643_15870: 50S ribosomal protein L36 [K02919]
